3-chlorocatechol degradation in Advenella kashmirensis WT001

Class: Aromatic compound metabolism. Proteins placed by automatic annotation (unreviewed entries).

Other members. Genes: TKWG_19600 (I3UFC6)
